MapMan bin: Enzyme classification > EC_1 oxidoreductases > EC_1.6 oxidoreductase acting on NADH or NADPH
Species: Olea europaea
Database: MapMan bin assignment (PLAZA 5.0)
Identifier: 50.1.6
Parent bin: Enzyme classification > EC_1 oxidoreductases

Genes assigned to this bin (1):
- Oeu058057.2
